TRDV1: predicted functional interactions
Reactome functional interaction network. Organism: Homo sapiens.

- TRDV1 has a predicted functional interaction (classifier score) with TRBC1 (0.88).